Galactose metabolism - Corynebacterium freneyi
KEGG pathway cfy00052
Organism: Corynebacterium freneyi (Prokaryotes > Bacteria > Actinomycetota > Corynebacterium)
Genes are placed on KEGG's reference pathway by orthology. The organism may not use every step.
Class: Metabolism > Carbohydrate metabolism

[UDP-Galf biosynthesis, UDP-Glc => UDP-Galf (module M01004, complete in this genome)]
1) UDP-glucose <=> UDP-alpha-D-galactose (R00291, EC 5.1.3.2). Catalysed by UDP-glucose 4-epimerase: galE (I6L56_00780), galE (I6L56_01895), I6L56_09505.
2) UDP-alpha-D-galactose <=> UDP-alpha-D-galactofuranose (R00505, EC 5.4.99.9). Catalysed by UDP-galactopyranose mutase: glf (I6L56_07990).

[Galactose degradation, Leloir pathway, galactose => alpha-D-glucose-1P (module M00632, partly present)]
1) D-Galactose <=> alpha-D-Galactose (R10619, EC 5.1.3.3). Catalysed by aldose 1-epimerase: I6L56_01625.
2) alpha-D-Galactose => alpha-D-Galactose 1-phosphate. ATP + alpha-D-Galactose <=> ADP + alpha-D-Galactose 1-phosphate (R01092, EC 2.7.1.6). Catalysed by galactokinase: galK (I6L56_01640), I6L56_04415.
3) alpha-D-Galactose 1-phosphate + UDP-glucose <=> UDP-alpha-D-galactose + D-Glucose 1-phosphate. Reaction R00955. No gene is listed for this step.
4) UDP-alpha-D-galactose <=> UDP-glucose. Reaction R00291 (galE, I6L56_09505), as in step 1 of module M01004.

[Further reactions]
* D-Tagatose 6-phosphate <=> D-Tagatose 1,6-bisphosphate. D-Tagatose 6-phosphate + ATP <=> D-Tagatose 1,6-bisphosphate + ADP (R03236, EC 2.7.1.11). Catalysed by ATP-dependent phosphofructokinase / diphosphate-dependent phosphofructokinase: I6L56_00715.
* alpha-D-Glucose <=> alpha-D-Glucose 6-phosphate. ATP + alpha-D-Glucose <=> ADP + alpha-D-Glucose 6-phosphate (R01786, EC 2.7.1.2). Catalysed by glucokinase: I6L56_04105.
* Sucrose => D-Glucose + D-Fructose. Sucrose + H2O <=> D-Fructose + D-Glucose (R00801, EC 3.2.1.20). Catalysed by alpha-glucosidase: I6L56_05025.
* D-Glucose 1-phosphate <=> UDP-glucose. UTP + D-Glucose 1-phosphate <=> Diphosphate + UDP-glucose (R00289, EC 2.7.7.9). Catalysed by UTP--glucose-1-phosphate uridylyltransferase: I6L56_06035.
* D-Glucose 1-phosphate <=> alpha-D-Glucose 6-phosphate (R00959, EC 5.4.2.2). Catalysed by phosphoglucomutase: pgm (I6L56_11225).

[Modules complete in this genome]
* UDP-Galf biosynthesis, UDP-Glc => UDP-Galf (M01004)
